Organism: Glaciimonas PAMC28666, genome GCF_016917355.1 (Betaproteobacteria); 13 of 15 orthologous groups of one pathway present.

- NuoD, NADH:ubiquinone oxidoreductase 49 kD subunit (chain D) (COG0649; EC 7.1.1.2): JQN73_RS01945 (WP_205321419.1, 417 aa)
  a ubiquinone + NADH + 5 H(+)(in) = a ubiquinol + NAD(+) + 4 H(+)(out)
- NuoK, NADH:ubiquinone oxidoreductase subunit 11 or 4L (chain K) (COG0713; EC 7.1.1.2): JQN73_RS01910 (WP_168055397.1, 102 aa)
  a ubiquinone + NADH + 5 H(+)(in) = a ubiquinol + NAD(+) + 4 H(+)(out)
- NuoA, NADH:ubiquinone oxidoreductase subunit 3 (chain A) (COG0838; EC 7.1.1.2): JQN73_RS01960 (WP_108439673.1, 119 aa)
  a ubiquinone + NADH + 5 H(+)(in) = a ubiquinol + NAD(+) + 4 H(+)(out)
- NuoJ, NADH:ubiquinone oxidoreductase subunit 6 (chain J) (COG0839; EC 7.1.1.2): JQN73_RS01915 (WP_205321413.1, 211 aa)
  a ubiquinone + NADH + 5 H(+)(in) = a ubiquinol + NAD(+) + 4 H(+)(out)
- NuoC, NADH:ubiquinone oxidoreductase 27 kD subunit (chain C) (COG0852; EC 7.1.1.2): JQN73_RS01950 (WP_205321420.1, 198 aa)
  a ubiquinone + NADH + 5 H(+)(in) = a ubiquinol + NAD(+) + 4 H(+)(out)
- NuoH, NADH:ubiquinone oxidoreductase subunit 1 (chain H) (COG1005; EC 7.1.1.2): JQN73_RS01925 (WP_205321415.1, 355 aa)
  a ubiquinone + NADH + 5 H(+)(in) = a ubiquinol + NAD(+) + 4 H(+)(out)
- NuoN, NADH:ubiquinone oxidoreductase subunit 2 (chain N) (COG1007; EC 7.1.1.2): JQN73_RS01895 (WP_205321409.1, 503 aa)
  a ubiquinone + NADH + 5 H(+)(in) = a ubiquinol + NAD(+) + 4 H(+)(out)
- NuoM, NADH:ubiquinone oxidoreductase subunit 4 (chain M) (COG1008; EC 7.1.1.2): JQN73_RS01900 (WP_205321410.1, 496 aa)
  a ubiquinone + NADH + 5 H(+)(in) = a ubiquinol + NAD(+) + 4 H(+)(out)
- NuoL, Membrane H+-translocase/NADH:ubiquinone oxidoreductase subunit 5 (chain L)/Multisubunit Na+/H+ antiporter, MnhA subunit (COG1009; EC 7.1.1.2): JQN73_RS01905 (WP_205321412.1, 685 aa)
  a ubiquinone + NADH + 5 H(+)(in) = a ubiquinol + NAD(+) + 4 H(+)(out)
- NuoG, NADH dehydrogenase/NADH:ubiquinone oxidoreductase 75 kD subunit (chain G) (COG1034; EC 7.1.1.2): JQN73_RS01930 (WP_205321416.1, 781 aa)
  a ubiquinone + NADH + 5 H(+)(in) = a ubiquinol + NAD(+) + 4 H(+)(out)
- NuoI, Formate hydrogenlyase subunit 6/NADH:ubiquinone oxidoreductase 23 kD subunit (chain I) (COG1143; EC 7.1.1.2): JQN73_RS01920 (WP_205321414.1, 162 aa), JQN73_RS05875 (WP_205322184.1, 86 aa)
  a ubiquinone + NADH + 5 H(+)(in) = a ubiquinol + NAD(+) + 4 H(+)(out)
- NuoF, NADH:ubiquinone oxidoreductase, NADH-binding 51 kD subunit (chain F) (COG1894; EC 7.1.1.2): JQN73_RS01935 (WP_205321417.1, 431 aa), JQN73_RS13035 (WP_205319322.1, 533 aa)
  a ubiquinone + NADH + 5 H(+)(in) = a ubiquinol + NAD(+) + 4 H(+)(out)
- NuoE, NADH:ubiquinone oxidoreductase 24 kD subunit (chain E) (COG1905; EC 7.1.1.2): JQN73_RS01940 (WP_205323123.1, 167 aa), JQN73_RS13030 (WP_205323352.1, 155 aa)
  a ubiquinone + NADH + 5 H(+)(in) = a ubiquinol + NAD(+) + 4 H(+)(out)
Not found in this genome: NuoB (COG0377), NDUFA12 (COG3761)

Pathway or system: NADH dehydrogenase.
